Fatty acid beta-oxidation in Acidovorax carolinensis

Class: Lipid metabolism. Proteins placed by automatic annotation (unreviewed entries).

Member: 3-hydroxyacyl-CoA dehydrogenase (EC 1.1.1.35). Genes: CBP34_02695 (A0A240TYW5), CBP34_08340 (A0A240U1D1), CBP36_03130 (A0A240U914), CBP36_03630 (A0A240U9A6)
  a (3S)-3-hydroxyacyl-CoA + NAD(+) = a 3-oxoacyl-CoA + NADH + H(+) [RHEA:22432]
Other members. Genes: CBP34_08860 (A0A240U1M3), CBP36_08950 (A0A240UBU0)
